Non-phosphorylated Entner-Doudoroff pathway in Agrobacterium fabrum C58

Genome GCF_000092025.1 (Alphaproteobacteria); 10 of 11 orthologous groups present.

- Gdh, Glucose 1-dehydrogenase (COG1063; EC 1.1.1.47): ATU_RS06950 (WP_010971599.1, 347 aa), ATU_RS07720 (WP_035216779.1, 396 aa), ATU_RS13705 (WP_010972587.1, 336 aa), ATU_RS14590 (WP_010972808.1, 336 aa), ATU_RS15035 (WP_010972886.1, 348 aa), ATU_RS19090 (WP_010973553.1, 343 aa), ATU_RS20220 (WP_010973745.1, 350 aa), ATU_RS22240 (WP_010974116.1, 357 aa)
  (1) D-glucose + NADP(+) = D-glucono-1,5-lactone + NADPH + H(+). (2) D-glucose + NAD(+) = D-glucono-1,5-lactone + NADH + H(+)
- Gld, Glucose 1-dehydrogenase (COG2303; EC 1.1.5.9): ATU_RS04080 (WP_010971180.1, 549 aa), ATU_RS19295 (WP_010973582.1, 531 aa), ATU_RS20105 (WP_010973724.1, 527 aa), ATU_RS20510 (WP_010973790.1, 561 aa), ATU_RS23315 (WP_010974855.1, 541 aa)
  a quinone + D-glucose = D-glucono-1,5-lactone + a quinol
- Gnl, Gluconolactonase (COG3386; EC 3.1.1.17): ATU_RS03460 (WP_010971082.1, 295 aa), ATU_RS18475 (WP_035258863.1, 305 aa), ATU_RS18820 (WP_010973511.1, 306 aa), ATU_RS19580 (WP_010973624.1, 293 aa), ATU_RS26100 (WP_006315794.1, 560 aa)
  D-glucono-1,5-lactone + H2O = D-gluconate + H(+)
- GntK, Gluconate kinase (COG3265; EC 2.7.1.12): ATU_RS00930 (WP_035256071.1, 162 aa)
  D-gluconate + ATP = 6-phospho-D-gluconate + ADP + H(+)
- GntF, Gluconate kinase (COG1070; EC 2.7.1.12): ATU_RS16175 (WP_010973088.1, 460 aa), ATU_RS21020 (WP_010973890.1, 484 aa), ATU_RS26690 (WP_035256905.1, 499 aa)
  D-gluconate + ATP = 6-phospho-D-gluconate + ADP + H(+)
- Gad, Gluconate dehydratase (COG4948; EC 4.2.1.39): ATU_RS01295 (WP_010970780.1, 400 aa), ATU_RS06940 (WP_010971597.1, 400 aa), ATU_RS08095 (WP_010971770.1, 327 aa), ATU_RS13690 (WP_035258051.1, 425 aa), ATU_RS13935 (WP_243823390.1, 444 aa), ATU_RS14470 (WP_010972789.1, 378 aa), ATU_RS15980 (WP_010973053.1, 382 aa), ATU_RS19255 (WP_010973578.1, 372 aa), ATU_RS19610 (WP_010973629.1, 395 aa), ATU_RS26070 (WP_010974695.1, 388 aa), ATU_RS26160 (WP_010974706.1, 365 aa)
  D-gluconate = 2-dehydro-3-deoxy-D-gluconate + H2O
- CutA, Glyceraldehyde dehydrogenase large chain (COG1529; EC 1.2.99.8): ATU_RS26270 (WP_010974723.1, 767 aa)
  D-glyceraldehyde + A + H2O = (R)-glycerate + AH2 + H(+)
- CutB, Glyceraldehyde dehydrogenase medium chain (COG1319; EC 1.2.99.8): ATU_RS26265 (WP_010974722.1, 329 aa)
  D-glyceraldehyde + A + H2O = (R)-glycerate + AH2 + H(+)
- CutC, Glyceraldehyde dehydrogenase small chain (COG2080; EC 1.2.99.8): ATU_RS26260 (WP_010974721.1, 177 aa)
  D-glyceraldehyde + A + H2O = (R)-glycerate + AH2 + H(+)
- GckA, Glycerate 2-kinase (COG2379; EC 2.7.1.165): ATU_RS14920 (WP_035257427.1, 423 aa), ATU_RS25490 (WP_010974588.1, 421 aa)
  (R)-glycerate + ATP = (2R)-2-phosphoglycerate + ADP + H(+)
Not found in this genome: GarK (COG1929)
